Folate metabolism in Porphyromonas asaccharolytica PR426713P I
Subsystem of AGORA2 Porphyromonas asaccharolytica PR426713P I, a genome-scale metabolic model of Porphyromonas asaccharolytica PR426713P I, version 2.01. It holds 30 reactions and 31 genes.
Reactions are grouped by the subsystem they have in other AGORA2 strains.

- chorismate + L-glutamine => 4-amino-4-deoxychorismate + L-glutamate in the cytoplasm. 4-amino-4-deoxychorismate synthase (EC 2.6.1.85), encoded by 910312.3.1064_21.peg or 910312.3.1065_22.peg.
- 4-amino-4-deoxychorismate => 4-Aminobenzoate + H+ + Pyruvate in the cytoplasm. 4-aminobenzoate synthase (EC 4.1.3.38), encoded by 910312.3.1066.peg.
- 2-Amino-4-hydroxy-6-hydroxymethyl-7,8-dihydropteridine + 4-Aminobenzoate => Dihydropteroate + H2O in the cytoplasm. dihydropteroate synthase (EC 2.5.1.15), encoded by HMPREF9294_RS02165 or WP_004330702.1 or WP_004330379.1.
- ATP + Dihydropteroate + L-glutamate => ADP + 7,8-Dihydrofolate + H+ + phosphate in the cytoplasm. dihydrofolate synthase (EC 6.3.2.12), encoded by 910312.3.1104_11_19.peg.
- 7,8-Dihydrofolate + NADP+ <=> Folate + NADPH in the cytoplasm. dihydrofolate reductase (EC 1.5.1.3), encoded by HMPREF9294_RS05395 or WP_004331370.1 or WP_004331332.1.
- 7,8-Dihydrofolate + H+ + NADPH <=> NADP+ + 5,6,7,8-Tetrahydrofolate in the cytoplasm. Dihydrofolate Reductase (EC 1.5.1.3), encoded by 910312.3.1023_12.peg.
- 5-formyltetrahydrofolate(2-) + L-glutamate <=> H+ + N-Formyl-L-glutamate + 5,6,7,8-Tetrahydrofolate in the cytoplasm. 5-Formyltetrahydrofolate:L-glutamate N-formiminotransferase, encoded by WP_004330389.1 or HMPREF9294_RS00475.
- ATP + L-glutamate + 5,6,7,8-Tetrahydrofolate => ADP + H+ + phosphate + Tetrahydrofolyl-[Glu](2) in the cytoplasm. TetrahydrofolateL-glutamate gamma-ligase (ADP-forming) (EC 6.3.2.17), encoded by 910312.3.1104_11_19.peg.
- ATP + Formate + 5,6,7,8-Tetrahydrofolate => 10-Formyltetrahydrofolate + ADP + phosphate in the cytoplasm. Formate-Tetrahydrofolate Ligase (EC 6.3.2.17), encoded by WP_004330360.1 or HMPREF9294_RS00545.
- 10-Formyltetrahydrofolate + ATP + 4 L-glutamate => 10-formyltetrahydrofolate-[Glu](5) + ADP + 3 H2O + H+ + phosphate in the cytoplasm. Folylpolyglutamate Synthetase (10Fthf) (EC 6.3.2.17), encoded by (HMPREF9294_RS05790 or WP_004331405.1) and HMPREF9294_RS05790.
- H2O + 5,10-Methenyltetrahydrofolate <=> 10-Formyltetrahydrofolate + H+ in the cytoplasm. Methenyltetrahydrofolate Cyclohydrolase (EC 3.5.4.9), encoded by HMPREF9294_RS00545 or WP_004330360.1 or ((WP_004331140.1 or HMPREF9294_RS04260) and HMPREF9294_RS04260).
- 5-Formiminotetrahydrofolate + L-glutamate <=> N-Formimidoyl-L-glutamate + H+ + 5,6,7,8-Tetrahydrofolate in the cytoplasm. Glutamate formiminotransferase (EC 2.1.2.5) @ Glutamate formyltransferase, encoded by WP_004331145.1 or HMPREF9294_RS04390 or WP_004330389.1 or HMPREF9294_RS00475.
- Glycine + NAD+ + 5,6,7,8-Tetrahydrofolate => CO2 + 5,10-Methylenetetrahydrofolate + NADH + Ammonium in the cytoplasm. Glycine Cleavage System (EC 2.1.2.10), encoded by WP_004331300.1 or HMPREF9294_RS05155.
- 5,10-Methylenetetrahydrofolate + NADP+ <=> 5,10-Methenyltetrahydrofolate + NADPH in the cytoplasm. Methylenetetrahydrofolate Dehydrogenase (NADP) (EC 1.5.1.5), encoded by (WP_004331140.1 or HMPREF9294_RS04260) and HMPREF9294_RS04260.
- 5-formyltetrahydrofolate(2-) + H+ <=> H2O + 5,10-Methenyltetrahydrofolate in the cytoplasm. aminomethyltransferase, encoded by WP_004331300.1 or HMPREF9294_RS05155.
- 5-Formiminotetrahydrofolate + 2 H+ <=> 5,10-Methenyltetrahydrofolate + Ammonium in the cytoplasm. Formiminotetrahydrofolate Cyclodeaminase (Ec 4.3.1.4) (EC 3.2.1.18), encoded by HMPREF9294_RS04405.
- N2-Formyl-N1-(5-phospho-D-ribosyl)glycinamide + 2 H+ + 5,6,7,8-Tetrahydrofolate <=> N1-(5-Phospho-D-ribosyl)glycinamide + H2O + 5,10-Methenyltetrahydrofolate in the cytoplasm. rxn03005, encoded by WP_004331300.1 or HMPREF9294_RS05155.
- 5-Methyltetrahydrofolate + NAD+ <=> 2 H+ + 5,10-Methylenetetrahydrofolate + NADH in the cytoplasm. 5-Methyltetrahydrofolate:NAD+ Oxidoreductase / Ec:1.5.1.20, no gene assigned.
- ATP + 7,8-Dihydrofolate + Formate <=> 10-Formyldihydrofolate + ADP + phosphate in the cytoplasm. Formate:dihydrofolate ligase (ADP-forming), encoded by WP_004330508.1.
- 2-Amino-4-hydroxy-6-hydroxymethyl-7,8-dihydropteridine diphosphate + 4-Aminobenzoate => Dihydropteroate + Diphosphate in the cytoplasm. dihydropteroate synthase (EC 2.5.1.15), encoded by 910312.3.412.peg.
- 7,8-dihydroneopterin 3-triphosphate(4-) + 3 H2O => Dihydroneopterin + 2 H+ + 3 phosphate in the cytoplasm. alkaline phosphatase (Dihydroneopterin) (EC 3.1.3.1), no gene assigned.
- Dihydroneopterin => 2-Amino-4-hydroxy-6-hydroxymethyl-7,8-dihydropteridine + glycolaldehyde in the cytoplasm. dihydroneopterin aldolase (EC 4.1.2.25), encoded by 910312.3.1467_7.peg.
- 2-Amino-4-hydroxy-6-hydroxymethyl-7,8-dihydropteridine + ATP => 2-Amino-4-hydroxy-6-hydroxymethyl-7,8-dihydropteridine diphosphate + AMP + H+ in the cytoplasm. 2-amino-4-hydroxy-6-hydroxymethyldihydropteridine diphosphokinase (EC 2.7.6.3), encoded by 910312.3.1543.peg.
- 7,8-dihydroneopterin 3-triphosphate(4-) + H2O => Dihydroneopterin monophosphate + H+ + Diphosphate in the cytoplasm. Dihydroneopterin triphosphate pyrophosphatase (EC 3.6.1.-), no gene assigned.
- Dihydroneopterin monophosphate + H2O => Dihydroneopterin + phosphate in the cytoplasm. Dihydroneopterin monophosphate dephosphorylase (EC 3.6.1.-), no gene assigned.
- 5-formyltetrahydrofolate(2-) + ATP => ADP + 5,10-Methenyltetrahydrofolate + phosphate in the cytoplasm. 5-Formethyltetrahydrofolate Cyclo-Ligase (EC 6.3.3.2), encoded by HMPREF9294_RS01975 or WP_052295447.1.
- GTP + H2O => Formamidopyrimidine nucleoside triphosphate in the cytoplasm. GTP 7, 8-8, 9-Dihydrolase (EC 3.5.4.16), encoded by HMPREF9294_RS03615.
- Formamidopyrimidine nucleoside triphosphate + H2O => 2,5-Diaminopyrimidine nucleoside triphosphate + Formate + H+ in the cytoplasm. Formamidopyrimidine Nucleoside Triphosphate 7, 8-8, 9-Dihydrolase (EC 3.5.4.16), encoded by HMPREF9294_RS03615.
- 2,5-Diaminopyrimidine nucleoside triphosphate => 2,5-Diamino-6-(5-triphosphoryl-3,4-trihydroxy-2-oxopentyl)- amino-4-oxopyrimidine in the cytoplasm. GTP 7, 8-8, 9-Dihydrolase (EC 3.5.4.16), encoded by HMPREF9294_RS03615.
- 7,8-dihydroneopterin 3-triphosphate(4-) + H2O => 2,5-Diamino-6-(5-triphosphoryl-3,4-trihydroxy-2-oxopentyl)- amino-4-oxopyrimidine in the cytoplasm. 2-Amino-4-Hydroxy-6- (Erythro-1, 2, 3-Trihydroxypropyl) Dihydropteridine Triphosphate 7, 8-8, 9-Dihydrolase (EC 3.5.4.16), encoded by HMPREF9294_RS03615.